Mycolic acid biosynthesis - Cryptobacterium curtum
KEGG pathway ccu00074
Organism: Cryptobacterium curtum (Prokaryotes > Bacteria > Actinomycetota > Cryptobacterium)
Derived from the reference map by orthology, which does not show that the pathway is active here.
Class: Metabolism > Lipid metabolism

[Reactions]
Malonyl-CoA + Acyl-carrier protein => Malonyl-[acyl-carrier protein]. Malonyl-CoA + Acyl-carrier protein <=> CoA + Malonyl-[acyl-carrier protein] (R01626, EC 2.3.1.39). Catalysed by [acyl-carrier-protein] S-malonyltransferase: Ccur_11140.
Apo-[acyl-carrier protein] => Acyl-carrier protein. CoA + Apo-[acyl-carrier protein] <=> Adenosine 3',5'-bisphosphate + Acyl-carrier protein (R01625, EC 2.7.8.7). Catalysed by holo-[acyl-carrier protein] synthase: Ccur_04710.

[Other genes on the map]
Ccur_04530: phosphopantetheine-containing protein [K02078]
